Organism: Pseudidiomarina aestuarii. Proteins placed by automatic annotation (unreviewed entries).

Member: preQ1 synthase (EC 1.7.1.13). Genes: queF (CWE22_03335, A0A7Z6ZTY2)
  7-aminomethyl-7-carbaguanine + 2 NADP(+) = 7-cyano-7-carbaguanine + 2 NADPH + 3 H(+) [RHEA:13409]
Member: tRNA-guanosine(34) preQ1 transglycosylase (EC 2.4.2.29). Genes: tgt (CWE22_10120, A0A7Z6ZRU7)
  7-aminomethyl-7-carbaguanine + guanosine(34) in tRNA = 7-aminomethyl-7-carbaguanosine(34) in tRNA + guanine [RHEA:24104]
Member: S-adenosylmethionine:tRNA ribosyltransferase-isomerase (EC 2.4.99.17). Genes: queA (CWE22_10115, A0A7Z6ZS69)
  7-aminomethyl-7-carbaguanosine(34) in tRNA + S-adenosyl-L-methionine = epoxyqueuosine(34) in tRNA + adenine + L-methionine + 2 H(+) [RHEA:32155]
Member: epoxyqueuosine reductase (EC 1.17.99.6). Genes: queG (CWE22_06910, A0A7Z7EU81)
  epoxyqueuosine(34) in tRNA + AH2 = queuosine(34) in tRNA + A + H2O [RHEA:32159]

Pathway: tRNA-queuosine biosynthesis (trna modification) in Pseudidiomarina aestuarii.
